L-methionine biosynthesis via de novo pathway in Myxococcus stipitatus DSM 14675

Class: Amino-acid biosynthesis. Proteins placed by automatic annotation (unreviewed entries).

Sub-pathway: L-homoserine from L-aspartate
Step 1 of 3: aspartate kinase (EC 2.7.2.4). Genes: MYSTI_04507 (L7UH68), MYSTI_05360 (L7UJL6)
  L-aspartate + ATP = 4-phospho-L-aspartate + ADP [RHEA:23776]
Step 1 of 3: aspartate kinase (EC 2.7.2.4); homoserine dehydrogenase (EC 1.1.1.3). Genes: MYSTI_01022 (L7U0N5), MYSTI_02625 (L7U534)
  L-aspartate + ATP = 4-phospho-L-aspartate + ADP [RHEA:23776]
  L-homoserine + NAD(+) = L-aspartate 4-semialdehyde + NADH + H(+) [RHEA:15757]
  L-homoserine + NADP(+) = L-aspartate 4-semialdehyde + NADPH + H(+) [RHEA:15761]

Sub-pathway: L-methionine from L-homocysteine (MetH route)
Step 1 of 1: methionine synthase (EC 2.1.1.13). Genes: MYSTI_02259 (L7U465)
  (6S)-5-methyl-5,6,7,8-tetrahydrofolate + L-homocysteine = (6S)-5,6,7,8-tetrahydrofolate + L-methionine [RHEA:11172]

Sub-pathway: O-acetyl-L-homoserine from L-homoserine
Step 1 of 1: homoserine O-acetyltransferase (EC 2.3.1.31). Genes: metXA (MYSTI_06517, L7UIR5)
  L-homoserine + acetyl-CoA = O-acetyl-L-homoserine + CoA [RHEA:13701]

Not placed at a step:
Other members. Genes: MYSTI_03512 (L7U9U6)
